Capsule polysaccharide biosynthesis in Lactococcus lactis

Class: Capsule biogenesis. Proteins placed by automatic annotation (unreviewed entries).

Member: non-specific protein-tyrosine kinase (EC 2.7.10.2). Genes: epsB (A7J3S7)
  L-tyrosyl-[protein] + ATP = O-phospho-L-tyrosyl-[protein] + ADP + H(+) [RHEA:10596]
Other members. Genes: epsA (Q3ZK51)
